A KEGG organism pathway
Organism: Sporosarcina thermotolerans (Prokaryotes > Bacteria > Bacilli > Sporosarcina)
Genes are placed on KEGG's reference pathway by orthology. The organism may not use every step.
Only part of this genome's gene assignments is listed here.

Reactions:
  3-Hydroxy-3-(4-methylpent-3-en-1-yl)glutaryl-CoA => 7-Methyl-3-oxo-6-octenoyl-CoA. 3-Hydroxy-3-(4-methylpent-3-en-1-yl)glutaryl-CoA <=> 7-Methyl-3-oxo-6-octenoyl-CoA + Acetate (R08090, EC 4.1.3.4). Catalysed by hydroxymethylglutaryl-CoA lyase: QNH10_06230, QNH10_12340.
  7-Methyl-3-oxo-6-octenoyl-CoA => 5-Methylhex-4-enoyl-CoA. 7-Methyl-3-oxo-6-octenoyl-CoA + CoA <=> 5-Methylhex-4-enoyl-CoA + Acetyl-CoA (R08091, EC 2.3.1.16). Catalysed by acetyl-CoA acyltransferase: QNH10_09625.
  5-Methyl-3-oxo-4-hexenoyl-CoA => 3-Methylcrotonyl-CoA. 5-Methyl-3-oxo-4-hexenoyl-CoA + CoA <=> 3-Methylcrotonyl-CoA + Acetyl-CoA (R08095, EC 2.3.1.16). Catalysed by acetyl-CoA acyltransferase: QNH10_09625.

This pathway is Pinene, camphor and geraniol degradation - Sporosarcina thermotolerans.
KEGG pathway stho00907
Class: Metabolism > Metabolism of terpenoids and polyketides
